Sulfate assimilation in Chunga burmeisteri

Class: Sulfur metabolism. Proteins placed by automatic annotation (unreviewed entries).

Other members. Genes: Papss1 (CHUBUR_R08220, A0A7K5G9E9), Papss2 (CHUBUR_R08591, A0A7K5GX13)
